Pathway: Spliceosome - Populus euphratica (Euphrates poplar)
KEGG pathway peu03040
Organism: Populus euphratica (Euphrates poplar) (Eukaryotes > Plants > Eudicots > Willow family)
Projected from a reference pathway through KEGG orthologs, so not all of it need apply to this organism.
Class: Genetic Information Processing > Transcription

After transcription, eukaryotic mRNA precursors contain protein-coding exons and noncoding introns. In the following splicing, introns are excised and exons are joined by a macromolecular complex, the spliceosome. The standard spliceosome is made up of five small nuclear ribonucleoproteins (snRNPs), U1, U2, U4, U5, and U6 snRNPs, and several spliceosome-associated proteins (SAPs). Spliceosomes are not a simple stable complex, but a dynamic family of particles that assemble on the mRNA precursor and help fold it into a conformation that allows transesterification to proceed. Various spliceosome forms (e.g. A-, B- and C-complexes) have been identified.

Genes:
- 105132793: DEAD-box ATP-dependent RNA helicase 42-like [K12811; EC 5.6.2.7]
- 105137185: DEAD-box ATP-dependent RNA helicase 42-like [K12811; EC 5.6.2.7]
- 105136165: DEAD-box ATP-dependent RNA helicase 56 [K12812; EC 5.6.2.7]
- 105139786: putative pre-mRNA-splicing factor ATP-dependent RNA helicase DHX16 isoform X1 [K12813; EC 5.6.2.6]
- EMB3011 (105117885): pre-mRNA-splicing factor ATP-dependent RNA helicase PRP16 [K12815; EC 5.6.2.6]
- 105137427: pre-mRNA-processing factor 17-like isoform X1 [K12816]
- 105129395: pre-mRNA-processing factor 17-like [K12816]
- 105131427: pre-mRNA-splicing factor 18 [K12817]
- 105130325: putative uncharacterized protein At4g01020, chloroplastic isoform X1 [K12818; EC 5.6.2.6]
- 105137486: putative pre-mRNA-splicing factor ATP-dependent RNA helicase PRP1 isoform X1 [K12818; EC 5.6.2.6]
- 105138645: putative uncharacterized protein At4g01020, chloroplastic [K12818; EC 5.6.2.6]
- 105109061: probable pre-mRNA-splicing factor ATP-dependent RNA helicase [K12818; EC 5.6.2.6]
- 105121677: putative ATP-dependent RNA helicase DHX33 [K12818; EC 5.6.2.6]
- 105111703: probable pre-mRNA-splicing factor ATP-dependent RNA helicase [K12818; EC 5.6.2.6]
- 105115437: probable pre-mRNA-splicing factor ATP-dependent RNA helicase [K12818; EC 5.6.2.6]
- 105119386: pre-mRNA-splicing factor SLU7-A-like [K12819]
- 105116071: pre-mRNA-splicing factor SLU7-A-like [K12819]
- 105137040: probable pre-mRNA-splicing factor ATP-dependent RNA helicase [K12820; EC 5.6.2.6]
- 105109660: probable pre-mRNA-splicing factor ATP-dependent RNA helicase [K12820; EC 5.6.2.6]
- 105111266: small nuclear ribonucleoprotein-associated protein B'-like [K11086]
- 105131452: small nuclear ribonucleoprotein Sm D1 [K11087]
- 105115859: small nuclear ribonucleoprotein Sm D2-like [K11096]
- 105131990: small nuclear ribonucleoprotein Sm D2-like [K11096]
- 105132851: small nuclear ribonucleoprotein Sm D3-like [K11088]
- 105117832: small nuclear ribonucleoprotein Sm D3-like [K11088]
- 105137244: small nuclear ribonucleoprotein Sm D3-like [K11088]
- 105121271: small nuclear ribonucleoprotein E-like [K11097]
- 105121272: small nuclear ribonucleoprotein E-like isoform X1 [K11097]
- 105112819: small nuclear ribonucleoprotein E-like [K11097]
- RUXF (105139281): probable small nuclear ribonucleoprotein F [K11098]
- 105110758: probable small nuclear ribonucleoprotein G [K11099]
- 105110685: probable small nuclear ribonucleoprotein G [K11099]
- 105107665: U1 small nuclear ribonucleoprotein 70 kDa-like [K11093]
- U1-70K (105126563): U1 small nuclear ribonucleoprotein 70 kDa [K11093]
- U1A (105137858): U1 small nuclear ribonucleoprotein A [K11091]
- 105114557: U1 small nuclear ribonucleoprotein A-like [K11091]
- 105136380: U1 small nuclear ribonucleoprotein C [K11095]
- 105109322: pre-mRNA-processing protein 40A-like isoform X1 [K12821]
- 105120836: LOW QUALITY PROTEIN: pre-mRNA-processing protein 40A [K12821]
- 105107615: pre-mRNA-processing protein 40A-like isoform X1 [K12821]
- 105129783: LOW QUALITY PROTEIN: pre-mRNA-processing protein 40A-like [K12821]
- 105123640: RNA-binding protein 25-like isoform X1 [K12822]
- 105141718: DEAD-box ATP-dependent RNA helicase 46 [K12823; EC 5.6.2.7]
- 105123241: DEAD-box ATP-dependent RNA helicase 20-like [K12823; EC 5.6.2.7]
- 105142060: DEAD-box ATP-dependent RNA helicase 30 [K12823; EC 5.6.2.7]
- RH20 (105108245): DEAD-box ATP-dependent RNA helicase 20 [K12823; EC 5.6.2.7]
- 105115940: DEAD-box ATP-dependent RNA helicase 46 isoform X1 [K12823; EC 5.6.2.7]
- 105116300: LOW QUALITY PROTEIN: DEAD-box ATP-dependent RNA helicase 14-like [K12823; EC 5.6.2.7]
- 105140881: DEAD-box ATP-dependent RNA helicase 20-like [K12823; EC 5.6.2.7]
- PRP40C (105117642): pre-mRNA-processing protein 40C isoform X1 [K12824]
- 105117662: pre-mRNA-processing protein 40C-like isoform X1 [K12824]
- TAF15B (105110189): transcription initiation factor TFIID subunit 15b [K13098]
- 105125922: transcription initiation factor TFIID subunit 15b-like [K13098]
- 105110839: U2 small nuclear ribonucleoprotein A'-like [K11092]
- 105123137: U2 small nuclear ribonucleoprotein A'-like [K11092]
- 105137709: U2 small nuclear ribonucleoprotein B'' 2-like [K11094]
- 105141843: U2 small nuclear ribonucleoprotein B'' 2-like [K11094]
- 105123197: U2 small nuclear ribonucleoprotein B'' 2-like [K11094]
- 105114025: LOW QUALITY PROTEIN: probable splicing factor 3A subunit 1 [K12825]
- 105123968: probable splicing factor 3A subunit 1 [K12825]
- 105117483: splicing factor 3A subunit 2-like [K12826]
- 105121739: splicing factor 3A subunit 2-like [K12826]
- 105121740: splicing factor 3A subunit 2-like [K12826]
- 105110512: splicing factor 3A subunit 3-like [K12827]
- 105116395: splicing factor 3A subunit 3-like [K12827]
- 105116544: splicing factor 3A subunit 3-like [K12827]
- 105140556: splicing factor 3B subunit 1-like [K12828]
- 105138652: splicing factor 3B subunit 1 [K12828]
- 105142081: splicing factor 3B subunit 2-like isoform X1 [K12829]
- 105128075: splicing factor 3B subunit 2-like [K12829]
- 105127474: splicing factor 3B subunit 3-like [K12830]
- 105123032: splicing factor 3B subunit 3-like [K12830]
- 105141557: splicing factor 3B subunit 3 [K12830]
- 105126548: splicing factor 3B subunit 4-like [K12831]
- 105111284: protein HSH49 [K12831]
- 105129918: uncharacterized protein At4g14342 isoform X1 [K12832]
- 105129438: uncharacterized protein At4g14342 isoform X1 [K12832]
- 105133929: splicing factor 3B subunit 6-like protein [K12833]
- 105126001: splicing factor 3B subunit 6-like protein [K12833]
- 105110594: PHD finger-like domain-containing protein 5B [K12834]
- 105125958: PHD finger-like domain-containing protein 5B [K12834]
- 105137995: DEAD-box ATP-dependent RNA helicase 24 [K12835; EC 5.6.2.7]
- 105139572: splicing factor U2af small subunit A-like [K12836]
- 105111870: splicing factor U2af small subunit B-like [K12836]
- 105132787: splicing factor U2af small subunit B-like [K12836]
- 105137183: splicing factor U2af small subunit B-like [K12836]
- 105121786: splicing factor U2af small subunit B-like [K12836]
- 105129896: uncharacterized protein LOC105129896 [K12837]
- 105117409: splicing factor U2af large subunit A-like [K12837]
- 105117752: splicing factor U2af large subunit A-like isoform X1 [K12837]
- ATU2AF65A (105126546): splicing factor U2af large subunit A isoform X1 [K12837]
- 105107657: splicing factor U2af large subunit B-like isoform X1 [K12837]
- 105128059: splicing factor U2af large subunit A-like [K12837]
- 105128440: survival of motor neuron-related-splicing factor 30 [K12839]
- 105120082: DNA-damage-repair/toleration protein DRT111, chloroplastic-like [K12840]
- 105113695: DNA-damage-repair/toleration protein DRT111, chloroplastic-like [K12840]
- 105135634: DNA-damage-repair/toleration protein DRT111, chloroplastic-like [K12840]
- RRC1 (105134115): U2 snRNP-associated SURP motif-containing protein isoform X1 [K12842]
- 105130564: LOW QUALITY PROTEIN: U2 snRNP-associated SURP motif-containing protein [K12842]
- 105113404: U6 snRNA-associated Sm-like protein LSm2 [K12621]
- 105128369: U6 snRNA-associated Sm-like protein LSm2 isoform X1 [K12621]
- 105138467: U6 snRNA-associated Sm-like protein LSm3 [K12622]
- 105139467: U6 snRNA-associated Sm-like protein LSm3 [K12622]
- 105132006: probable U6 snRNA-associated Sm-like protein LSm4 isoform X1 [K12623]
- 105113542: probable U6 snRNA-associated Sm-like protein LSm4 [K12623]
- 105110587: U6 snRNA-associated Sm-like protein LSm5 [K12624]
- 105125957: U6 snRNA-associated Sm-like protein LSm5 [K12624]
- 105114603: U6 snRNA-associated Sm-like protein LSm6 [K12625]
- 105118492: U6 snRNA-associated Sm-like protein LSm6 [K12625]
- 105126038: U6 snRNA-associated Sm-like protein LSm7 [K12626]
- 105113042: U6 snRNA-associated Sm-like protein LSm7 [K12626]
- 105137918: U6 snRNA-associated Sm-like protein LSm7 [K12626]
- 105111480: U6 snRNA-associated Sm-like protein LSm8 [K12627]
- LSM8 (105125956): U6 snRNA-associated Sm-like protein LSm8 [K12627]
- 105127465: U4/U6 small nuclear ribonucleoprotein Prp3-like isoform X1 [K12843]
- 105122101: U4/U6 small nuclear ribonucleoprotein Prp3-like [K12843]
- LIS (105127651): U4/U6 small nuclear ribonucleoprotein PRP4-like protein isoform X1 [K12662]
- 105108121: peptidyl-prolyl cis-trans isomerase CYP22 isoform X1 [K09567; EC 5.2.1.8]
- 105122820: peptidyl-prolyl cis-trans isomerase CYP22-like [K09567; EC 5.2.1.8]
- EMB1220 (105135594): U4/U6 small nuclear ribonucleoprotein Prp31 isoform X1 [K12844]
- 105120061: NHP2-like protein 1 [K12845]
- 105109483: NHP2-like protein 1 [K12845]
- 105135151: NHP2-like protein 1 [K12845]
- 105139272: U4/U6.U5 small nuclear ribonucleoprotein 27 kDa protein [K12846]
- 105108401: U4/U6.U5 tri-snRNP-associated protein 2-like [K12847]
- 105113953: U4/U6.U5 tri-snRNP-associated protein 2-like [K12847]
- DOT2 (105116117): SART-1 family protein DOT2 isoform X1 [K11984]
- 105118034: zinc finger matrin-type protein 2 [K12848]
- 105125128: pre-mRNA-splicing factor 38 [K12849]
- 105135280: pre-mRNA-splicing factor 38B-like [K12850]
- 105115958: pre-mRNA-splicing factor 38B-like [K12850]
- 105112055: pre-mRNA-splicing factor 38B-like [K12850]
- 105121114: 116 kDa U5 small nuclear ribonucleoprotein component [K12852]
- 105125326: U5 small nuclear ribonucleoprotein 200 kDa helicase-like [K12854; EC 5.6.2.6]
- 105139427: U5 small nuclear ribonucleoprotein 200 kDa helicase-like [K12854; EC 5.6.2.6]
- 105140393: protein STABILIZED1-like [K12855]
- 105119008: protein STABILIZED1-like isoform X1 [K12855]
- 105139914: pre-mRNA-processing-splicing factor 8 [K12856]
- 105109768: U5 small nuclear ribonucleoprotein 40 kDa protein isoform X1 [K12857]
- 105135805: DEAD-box ATP-dependent RNA helicase 21-like [K12858; EC 5.6.2.7]
- 105133341: DEAD-box ATP-dependent RNA helicase 21-like isoform X1 [K12858; EC 5.6.2.7]
- YLS8 (105109292): thioredoxin-like protein YLS8 isoform X1 [K12859]
- 105137414: pre-mRNA-processing factor 19 homolog 2-like [K10599; EC 2.3.2.27]
- 105117482: pre-mRNA-processing factor 19-like [K10599; EC 2.3.2.27]
- 105129408: pre-mRNA-processing factor 19 homolog 2-like isoform X1 [K10599; EC 2.3.2.27]
- CDC5 (105135364): cell division cycle 5-like protein [K12860]
- 105133909: cell division cycle 5-like protein [K12860]
- MOS4 (105108040): pre-mRNA-splicing factor SPF27 homolog [K12861]
- 105117039: protein pleiotropic regulatory locus 1-like isoform X1 [K12862]
- 105110541: protein pleiotropic regulatory locus 1-like [K12862]
- EMB2769 (105135601): protein CWC15 homolog isoform X1 [K12863]
- 105112046: beta-catenin-like protein 1 [K12864]
- 105118020: beta-catenin-like protein 1 [K12864]
- 105119918: heat shock cognate 70 kDa protein 2 [K03283]
- 105128435: heat shock cognate 70 kDa protein 2-like [K03283]
- 105132660: heat shock 70 kDa protein-like [K03283]
- 105132661: heat shock 70 kDa protein isoform X1 [K03283]
- 105127530: probable mediator of RNA polymerase II transcription subunit 37c isoform X1 [K03283]
- 105127536: heat shock cognate 70 kDa protein 2-like [K03283]
- 105127537: heat shock cognate 70 kDa protein 2-like [K03283]
- 105127809: heat shock cognate 70 kDa protein 2-like [K03283]
- 105127890: probable mediator of RNA polymerase II transcription subunit 37c [K03283]
- 105127898: heat shock cognate 70 kDa protein-like [K03283]
- 105119725: stromal 70 kDa heat shock-related protein, chloroplastic [K03283]
- 105122905: heat shock 70 kDa protein-like [K03283]
- 105142120: stromal 70 kDa heat shock-related protein, chloroplastic-like [K03283]
- 105136901: polyglutamine-binding protein 1 [K12865]
- 105142413: SNW/SKI-interacting protein-like [K06063]
- 105114498: SNW/SKI-interacting protein-like [K06063]
- 105108494: pre-mRNA-splicing factor SYF1 [K12867]
- 105141206: pre-mRNA-splicing factor syf2 isoform X1 [K12868]
- 105127361: crooked neck-like protein 1 [K12869]
- 105124290: crooked neck-like protein 1 isoform X1 [K12869]
- 105115012: pre-mRNA-splicing factor ISY1 homolog [K12870]
- 105115013: pre-mRNA-splicing factor ISY1 homolog [K12870]
- 105111120: peptidyl-prolyl cis-trans isomerase CYP18-2 [K12733; EC 5.2.1.8]
- 105133226: coiled-coil domain-containing protein 12 [K12871]
- 105131156: zinc finger CCCH domain-containing protein 40-like [K12872]
- 105131086: zinc finger CCCH domain-containing protein 49-like [K12872]
- 105111637: protein BUD31 homolog 2-like [K12873]
- 105139785: protein BUD31 homolog 2 isoform X1 [K12873]
- EMB2765 (105137909): intron-binding protein aquarius [K12874]
- 105111866: apoptotic chromatin condensation inducer in the nucleus-like isoform X1 [K12875]
- 105136072: apoptotic chromatin condensation inducer in the nucleus-like [K12875]
- 105123838: apoptotic chromatin condensation inducer in the nucleus-like isoform X1 [K12875]
- 105114029: eukaryotic initiation factor 4A-3 [K13025; EC 5.6.2.7]
- 105123960: eukaryotic initiation factor 4A-3 [K13025; EC 5.6.2.7]
- 105140313: RNA-binding protein 8A-like [K12876]
- 105131008: RNA-binding protein 8A [K12876]
- 105142250: RNA-binding protein 8A-like [K12876]
- 105131210: protein mago nashi homolog [K12877]
- MAGO (105120732): protein mago nashi homolog [K12877]
- 105132732: THO complex subunit 1-like [K12878]
- 105122821: THO complex subunit 1-like [K12878]
- 105114580: THO complex subunit 2-like isoform X1 [K12879]
- 105115996: THO complex subunit 2-like [K12879]
- TEX1 (105136278): THO complex subunit 3 [K12880]
- 105127513: THO complex subunit 4A-like [K12881]
- 105107897: THO complex subunit 4A [K12881]
- 105112986: LOW QUALITY PROTEIN: THO complex subunit 4D-like [K12881]
- 105108810: THO complex subunit 4C-like [K12881]
- 105116227: THO complex subunit 4B-like [K12881]
- ABH1 (105131024): nuclear cap-binding protein subunit 1 [K12882]
- 105128911: nuclear cap-binding protein subunit 2-like [K12883]
- 105141963: nuclear cap-binding protein subunit 2-like [K12883]
- 105109960: heterogeneous nuclear ribonucleoprotein 1-like [K12741]
- 105112547: glycine-rich RNA-binding protein 3, mitochondrial-like isoform X1 [K12741]
- 105118956: heterogeneous nuclear ribonucleoprotein 1 [K12741]
- 105131788: UBP1-associated protein 2C-like [K12741]
- 105135600: heterogeneous nuclear ribonucleoprotein 1 [K12741]
- 105140691: UBP1-associated protein 2C-like [K12741]
- 105136867: UBP1-associated protein 2B-like [K12741]
- 105111210: UBP1-associated protein 2A-like [K12741]
- 105112642: UBP1-associated protein 2C [K12741]
- 105118723: heterogeneous nuclear ribonucleoprotein 1-like [K12741]
- 105111733: UBP1-associated protein 2C-like [K12741]
- 105118804: glycine-rich RNA-binding protein 4, mitochondrial-like [K12741]
- 105137303: UBP1-associated protein 2A-like [K12741]
- 105112150: UBP1-associated protein 2A-like [K12741]
- 105117628: heterogeneous nuclear ribonucleoprotein 1-like [K12741]
- 105123845: UBP1-associated protein 2B-like [K12741]
- 105131998: serine/arginine-rich-splicing factor SR34-like [K12890]
- 105110060: serine/arginine-rich splicing factor SR34A isoform X1 [K12890]
- 105134234: serine/arginine-rich splicing factor SR30-like [K12890]
- 105125092: serine/arginine-rich splicing factor SR30-like isoform X1 [K12890]
- 105139077: serine/arginine-rich splicing factor SR34A-like isoform X1 [K12890]
- 105111208: serine/arginine-rich splicing factor SC35-like isoform X1 [K12891]
- 105111349: serine/arginine-rich splicing factor SC35-like isoform X1 [K12891]
- 105111351: serine/arginine-rich splicing factor SC35-like isoform X1 [K12891]
- 105129605: serine/arginine-rich splicing factor RS40 isoform X1 [K12893]
- 105124726: serine/arginine-rich splicing factor RS31-like isoform X1 [K12893]
- RS40 (105137554): serine/arginine-rich splicing factor RS40 isoform X1 [K12893]
- 105135474: serine/arginine-rich splicing factor RS31 isoform X1 [K12893]
- 105124921: serine/arginine-rich splicing factor RS40-like isoform X1 [K12893]
- RSZ21 (105117343): serine/arginine-rich splicing factor RSZ21 isoform X1 [K12896]
- 105140022: serine/arginine-rich splicing factor RSZ22A isoform X1 [K12896]
- 105142493: serine/arginine-rich splicing factor RS2Z33-like isoform X1 [K12896]
- 105122061: LOW QUALITY PROTEIN: serine/arginine-rich splicing factor RS2Z33 [K12896]
- 105130526: serine/arginine-rich splicing factor RSZ22A-like [K12896]
- 105124353: serine/arginine-rich splicing factor SR45a-like [K12897]
- 105124068: serine/arginine-rich splicing factor SR45a [K12897]
- 105129927: serine/arginine-rich SC35-like splicing factor SCL30 isoform X1 [K12900]
- 105126108: serine/arginine-rich SC35-like splicing factor SCL33 isoform X1 [K12900]
- SCL30 (105127557): serine/arginine-rich SC35-like splicing factor SCL30 isoform X1 [K12900]
- 105132434: serine/arginine-rich SC35-like splicing factor SCL28 [K12900]
- 105136046: serine/arginine-rich SC35-like splicing factor SCL33 isoform X1 [K12900]
- 105141556: serine/arginine-rich SC35-like splicing factor SCL33 [K12900]
- 105115729: serine/arginine-rich SC35-like splicing factor SCL28 isoform X1 [K12900]
- 105142333: serine/arginine-rich SC35-like splicing factor SCL33 [K12900]
- 105119578: serine/arginine-rich SC35-like splicing factor SCL33 [K12900]
